# Cationic antimicrobial peptide (CAMP) resistance - Thermococcus profundus
KEGG pathway tprf01503
Organism: Thermococcus profundus (Prokaryotes > Archaea > Methanobacteriota > Thermococcus)
Derived from the reference map by orthology, which does not show that the pathway is active here.
Class: Human Diseases > Drug resistance: antimicrobial

[Genes]
  A3L09_04155: N-acetylmuramoyl-L-alanine amidase [K01448; EC 3.5.1.28]
